MapMan bin: Phytohormone action > cytokinin > conjugation and degradation
Species: Cucumis sativus L.
Database: MapMan bin assignment (PLAZA 5.0)
Identifier: 11.4.3
Parent bin: Phytohormone action > cytokinin
Child terms with annotated genes: Phytohormone action > cytokinin > conjugation and degradation > UDP-dependent glycosyl transferase (3); Phytohormone action > cytokinin > conjugation and degradation > cytokinin dehydrogenase (8)

Phytohormone action > cytokinin > conjugation and degradation > UDP-dependent glycosyl transferase (3):
- CsaV3_4G028910
- CsaV3_4G028960
- CsaV3_4G028950

Phytohormone action > cytokinin > conjugation and degradation > cytokinin dehydrogenase (8):
- CsaV3_4G027750
- CsaV3_2G029070
- CsaV3_1G040500
- CsaV3_5G006200
- CsaV3_4G036030
- CsaV3_1G040510
- CsaV3_3G040790
- CsaV3_2G001450
